Organism: Beta vulgaris
Source: MapMan bin assignment (PLAZA 5.0)

Membrane CF0 subcomplex (4):
EL10Ac5g12103, EL10As12g24014, EL10As12g24015, EL10Ac2g04205

Peripheral CF1 subcomplex (8):
EL10As5g23624, EL10Ac4g07799, EL10As12g24014, EL10As1g23051, EL10As12g24024, EL10Ac6g13555, EL10Ac2g03511, EL10Ac8g20058

Assembly (3):
EL10Ac2g03036, EL10Ac9g21670, EL10Ac2g03349

MapMan bin: Photosynthesis > photophosphorylation > ATP synthase complex
Identifier: 1.1.9
Parent bin: Photosynthesis > photophosphorylation
Child terms with annotated genes: Photosynthesis > photophosphorylation > ATP synthase complex > membrane CF0 subcomplex (4); Photosynthesis > photophosphorylation > ATP synthase complex > peripheral CF1 subcomplex (8); Photosynthesis > photophosphorylation > ATP synthase complex > assembly (3)
